One subsystem of EMBL GEMs Williamsia muralis NBRC 105860, a genome-scale metabolic model of Williamsia muralis NBRC 105860: 3 reactions and 11 genes.
The model file names no subsystems; reactions are grouped by the subsystem or pathway that their identifiers have in BiGG, VMH, KEGG or MetaCyc, so a group may be only a fragment of its pathway.

reaction | equation | compartment | EC | gene rule | PMID
Acyl-CoA dehydrogenase (butanoyl-CoA) | Crotonoyl-CoA + H+ + NADH => Butanoyl-CoA + NAD+ | cytosol | 1.3.99.2 | WP_062794962.1 or WP_062796548.1 or WP_062796715.1 or WP_062800362.1 or WP_062800421.1 | -
Acyl-CoA dehydrogenase (hexanoyl-CoA) | H+ + Trans-Hex-2-enoyl-CoA + NADH => Hexanoyl-CoA (n-C6:0CoA) + NAD+ | cytosol | 1.3.1.44 | WP_062794962.1 or WP_062796548.1 or WP_062800362.1 | -
Fatty acid  CoA ligase  tetradecanoate | ATP + CoA + Tetradecanoate (n-C14:0) => AMP + Diphosphate + Tetradecanoyl-CoA (n-C14:0CoA) | cytosol | - | WP_062794811.1 or WP_062796347.1 or WP_062797270.1 or WP_062800423.1 or WP_084248040.1 or WP_084248296.1 | -

Subsystem: Fatty Acid Degradation